One carbon pool by folate - Bdellovibrio bacteriovorus Tiberius
KEGG pathway bbat00670
Organism: Bdellovibrio bacteriovorus Tiberius (Prokaryotes > Bacteria > Bdellovibrionota > Bdellovibrio)
Genes are placed on KEGG's reference pathway by orthology. The organism may not use every step.
Class: Metabolism > Metabolism of cofactors and vitamins

Cysteine biosynthesis, homocysteine + serine => cysteine (module M00338, complete in this genome):
1) L-Serine + L-Homocysteine => L-Cystathionine. L-Serine + L-Homocysteine <=> L-Cystathionine + H2O (R01290, EC 4.2.1.22). Catalysed by cystathionine beta-synthase: Bdt_3675.
2) L-Cystathionine => L-Cysteine. L-Cystathionine + H2O <=> L-Cysteine + Ammonia + 2-Oxobutanoate (R01001, EC 4.4.1.1). Catalysed by cystathionine gamma-lyase: metB (Bdt_3674).

Methionine degradation (module M00035, partly present):
1) L-Methionine => S-Adenosyl-L-methionine. Orthophosphate + Diphosphate + S-Adenosyl-L-methionine <=> ATP + L-Methionine + H2O (R00177, EC 2.5.1.6). Catalysed by S-adenosylmethionine synthetase: metK (Bdt_0808).
2) S-Adenosyl-L-methionine => S-Adenosyl-L-homocysteine. Reaction R04858. No gene is listed for this step.
3) S-Adenosyl-L-homocysteine => L-Homocysteine. S-Adenosyl-L-homocysteine + H2O <=> Adenosine + L-Homocysteine (R00192, EC 3.13.2.1). Catalysed by adenosylhomocysteinase: ahcY (Bdt_1315).
4) L-Serine + L-Homocysteine => L-Cystathionine. Reaction R01290 (Bdt_3675), as in step 1 of module M00338.

C1-unit interconversion, prokaryotes (module M00140, partly present):
1) Tetrahydrofolate <=> 5,10-Methylenetetrahydrofolate. 5,10-Methylenetetrahydrofolate + Glycine + H2O <=> Tetrahydrofolate + L-Serine (R00945, EC 2.1.2.1). Catalysed by glycine hydroxymethyltransferase: glyA (Bdt_1977).
2) 5,10-Methylenetetrahydrofolate <=> 5,10-Methenyltetrahydrofolate. 5,10-Methylenetetrahydrofolate + NADP+ <=> 5,10-Methenyltetrahydrofolate + NADPH (R01220, EC 1.5.1.5). Catalysed by methylenetetrahydrofolate dehydrogenase (NADP+) / methenyltetrahydrofolate cyclohydrolase: folD (Bdt_3219).
3) 5,10-Methenyltetrahydrofolate <=> 10-Formyltetrahydrofolate. 5,10-Methenyltetrahydrofolate + H2O <=> 10-Formyltetrahydrofolate + H+ (R01655, EC 3.5.4.9). Catalysed by methylenetetrahydrofolate dehydrogenase (NADP+) / methenyltetrahydrofolate cyclohydrolase: folD.
4) 10-Formyltetrahydrofolate <=> Tetrahydrofolate. Reaction R00943. No gene is listed for this step.

Further reactions:
  Tetrahydrofolate <=> 5,10-Methylenetetrahydrofolate. [Protein]-S8-aminomethyldihydrolipoyllysine + Tetrahydrofolate <=> Dihydrolipoylprotein + 5,10-Methylenetetrahydrofolate + Ammonia (R04125, EC 2.1.2.10). Catalysed by glycine cleavage system T protein (aminomethyltransferase): Bdt_0654.
  5,10-Methylenetetrahydrofolate <=> Dihydrofolate. dUMP + 5,10-Methylenetetrahydrofolate <=> Dihydrofolate + dTMP (R02101, EC 2.1.1.45). Catalysed by thymidylate synthase: thyA (Bdt_3155).
  Dihydrofolate <=> Tetrahydrofolate. Tetrahydrofolate + NAD+ <=> Dihydrofolate + NADH + H+ (R00936, EC 1.5.1.3). Catalysed by dihydrofolate reductase: folA (Bdt_3156).
  Dihydrofolate <=> Tetrahydrofolate. Tetrahydrofolate + NADP+ <=> Dihydrofolate + NADPH + H+ (R00939, EC 1.5.1.3). Catalysed by dihydrofolate reductase: folA.
  5,10-Methenyltetrahydrofolate => Folinic acid. Folinic acid <=> 5,10-Methenyltetrahydrofolate + H2O (R02300, EC 2.1.2.10). Catalysed by glycine cleavage system T protein (aminomethyltransferase): Bdt_0654.
  Folinic acid => 5,10-Methenyltetrahydrofolate. ATP + Folinic acid + H+ <=> ADP + Orthophosphate + 5,10-Methenyltetrahydrofolate (R02301, EC 6.3.3.2). Catalysed by 5-formyltetrahydrofolate cyclo-ligase: Bdt_1164.
  5,10-Methenyltetrahydrofolate => Tetrahydrofolate. 5'-Phosphoribosylglycinamide + 5,10-Methenyltetrahydrofolate + H2O <=> 5'-Phosphoribosyl-N-formylglycinamide + Tetrahydrofolate (R04326, EC 2.1.2.2). Catalysed by phosphoribosylglycinamide formyltransferase 1: purN (Bdt_2938).
  10-Formyltetrahydrofolate <=> Tetrahydrofolate. 10-Formyltetrahydrofolate + 5'-Phosphoribosylglycinamide <=> Tetrahydrofolate + 5'-Phosphoribosyl-N-formylglycinamide (R04325, EC 2.1.2.2). Catalysed by phosphoribosylglycinamide formyltransferase 1: purN.
  10-Formyltetrahydrofolate <=> Tetrahydrofolate. 10-Formyltetrahydrofolate + 1-(5'-Phosphoribosyl)-5-amino-4-imidazolecarboxamide <=> Tetrahydrofolate + 1-(5'-Phosphoribosyl)-5-formamido-4-imidazolecarboxamide (R04560, EC 2.1.2.3). Catalysed by phosphoribosylaminoimidazolecarboxamide formyltransferase / IMP cyclohydrolase: purH (Bdt_2935).
  Folate => Tetrahydrofolate. Tetrahydrofolate + 2 NAD+ <=> Folate + 2 NADH + 2 H+ (R00937, EC 1.5.1.3). Catalysed by dihydrofolate reductase: folA.
  Folate => Tetrahydrofolate. Tetrahydrofolate + 2 NADP+ <=> Folate + 2 NADPH + 2 H+ (R00940, EC 1.5.1.3). Catalysed by dihydrofolate reductase: folA.
  Folate <=> Dihydrofolate. Dihydrofolate + NAD+ <=> Folate + NADH + H+ (R02235, EC 1.5.1.3). Catalysed by dihydrofolate reductase: folA.
  Folate <=> Dihydrofolate. Dihydrofolate + NADP+ <=> Folate + NADPH + H+ (R02236, EC 1.5.1.3). Catalysed by dihydrofolate reductase: folA.

Other genes on the map:
  Bdt_0661: glycine dehydrogenase [K00281; EC 1.4.4.2]
  pdhD (Bdt_0740): dihydrolipoamide dehydrogenase, E3 subunit [K00382; EC 1.8.1.4]
  lpdA (Bdt_2649): dihydrolipoamide dehydrogenase [K00382; EC 1.8.1.4]
  Bdt_2486: glycine cleavage system protein H-like protein [K02437]

Modules complete in this genome:
  Cysteine biosynthesis, homocysteine + serine => cysteine (M00338)
  Glycine cleavage system (M00621)
